GMP biosynthesis in Vibrio proteolyticus NBRC 13287

Class: Purine metabolism. Proteins placed by automatic annotation (unreviewed entries).

Sub-pathway: GMP from XMP (L-Gln route)
Step 1 of 1: GMP synthase (glutamine-hydrolyzing) (EC 6.3.5.2). Genes: guaA (VPR01S_18_00420, U3A4L1)
  XMP + L-glutamine + ATP + H2O = GMP + L-glutamate + AMP + diphosphate + 2 H(+) [RHEA:11680]
